D-ribose degradation in Williamsoniiplasma luminosum

Class: Carbohydrate metabolism. Proteins placed by automatic annotation (unreviewed entries).

Sub-pathway: D-ribose 5-phosphate from beta-D-ribopyranose
Step 2 of 2: ribokinase (EC 2.7.1.15). Genes: rbsK (ELUMI_v1c04030, A0A2K8NTN6)
  D-ribose + ATP = D-ribose 5-phosphate + ADP + H(+) [RHEA:13697]
